Pathway: Quorum sensing - Streptomyces xanthii
KEGG pathway sxn02024
Organism: Streptomyces xanthii (Prokaryotes > Bacteria > Actinomycetota > Streptomyces)
The steps and any description are KEGG's general ones. This genome's genes are matched to them by orthology.
Class: Cellular Processes > Cellular community - prokaryotes

Genes:
- IAG42_26430: anthranilate synthase component I [K01657; EC 4.1.3.27]
- IAG42_26035: 3-deoxy-7-phosphoheptulonate synthase class II [K01626; EC 2.5.1.54]
- IAG42_26030: phenazine-specific anthranilate synthase [K13063; EC 2.6.1.86]
- IAG42_08375: response regulator [K07667]
- IAG42_19535: glutamate decarboxylase [K01580; EC 4.1.1.15]
- IAG42_18570: amino acid permease [K20265]
- IAG42_25410: amino acid permease [K20265]
- IAG42_05250: APC family permease [K20265]
- IAG42_09385: APC family permease [K20265]
- IAG42_15355: ABC transporter substrate-binding protein [K01999]
- IAG42_26820: branched-chain amino acid ABC transporter substrate-binding protein [K01999]
- IAG42_02305: ABC transporter substrate-binding protein [K01999]
- IAG42_06085: ABC transporter substrate-binding protein [K01999]
- IAG42_26815: branched-chain amino acid ABC transporter permease [K01997]
- IAG42_02300: branched-chain amino acid ABC transporter permease [K01997]
- IAG42_26810: branched-chain amino acid ABC transporter permease [K01998]
- IAG42_02295: branched-chain amino acid ABC transporter ATP-binding protein/permease [K01995]
- IAG42_26805: ABC transporter ATP-binding protein [K01995]
- IAG42_06095: ABC transporter ATP-binding protein [K01995]
- IAG42_26800: ABC transporter ATP-binding protein [K01996]
- IAG42_28100: ATP-binding cassette domain-containing protein [K01996]
- IAG42_02290: ABC transporter ATP-binding protein [K01996]
- IAG42_07685: M36 family metallopeptidase [K20274]
- IAG42_23120: long-chain fatty acid--CoA ligase [K01897; EC 6.2.1.3]
- IAG42_23880: AMP-binding protein [K01897; EC 6.2.1.3]
- IAG42_25960: long-chain fatty acid--CoA ligase [K01897; EC 6.2.1.3]
- IAG42_28515: AMP-binding protein [K01897; EC 6.2.1.3]
- IAG42_31355: AMP-binding protein [K01897; EC 6.2.1.3]
- IAG42_32505: acyl-CoA synthetase [K01897; EC 6.2.1.3]
- IAG42_34680: long-chain fatty acid--CoA ligase [K01897; EC 6.2.1.3]
- IAG42_36420: acyl--CoA ligase [K01897; EC 6.2.1.3]
- IAG42_02440: long-chain fatty acid--CoA ligase [K01897; EC 6.2.1.3]
- IAG42_04990: long-chain fatty acid--CoA ligase [K01897; EC 6.2.1.3]
- IAG42_06080: long-chain fatty acid--CoA ligase [K01897; EC 6.2.1.3]
- IAG42_19265: Crp/Fnr family transcriptional regulator [K10914]
- IAG42_30705: class I SAM-dependent methyltransferase [K20331; EC 2.1.1.349]
- IAG42_12190: ABC transporter substrate-binding protein [K15580]
- IAG42_12220: ABC transporter substrate-binding protein [K15580]
- IAG42_12185: ABC transporter permease [K15581]
- IAG42_12215: ABC transporter permease [K15581]
- IAG42_12180: ABC transporter permease [K15582]
- IAG42_12210: ABC transporter permease [K15582]
- IAG42_12175: ABC transporter ATP-binding protein [K15583]
- IAG42_12205: ABC transporter ATP-binding protein [K15583]
- IAG42_32845: ATP-binding cassette domain-containing protein [K10823]
- IAG42_12170: dipeptide ABC transporter ATP-binding protein [K10823]
- IAG42_12200: dipeptide ABC transporter ATP-binding protein [K10823]
- IAG42_28825: peptide-binding protein [K02035]
- IAG42_28830: ABC transporter substrate-binding protein [K02035]
- IAG42_30390: peptide-binding protein [K02035]
- IAG42_31190: ABC transporter substrate-binding protein [K02035]
- IAG42_32825: ABC transporter substrate-binding protein [K02035]
- IAG42_33195: ABC transporter substrate-binding protein [K02035]
- IAG42_33615: ABC transporter substrate-binding protein [K02035]
- IAG42_34285: ABC transporter substrate-binding protein [K02035]
- IAG42_34720: ABC transporter substrate-binding protein [K02035]
- IAG42_35685: ABC transporter substrate-binding protein [K02035]
- IAG42_36600: ABC transporter substrate-binding protein [K02035]
- IAG42_02645: ABC transporter substrate-binding protein [K02035]
- IAG42_09180: ABC transporter substrate-binding protein [K02035]
- IAG42_10460: ABC transporter substrate-binding protein [K02035]
- IAG42_33400: ABC transporter substrate-binding protein [K02035]
- IAG42_31170: ABC transporter permease [K02033]
- IAG42_32830: ABC transporter permease [K02033]
- IAG42_33200: ABC transporter permease [K02033]
- IAG42_33390: ABC transporter permease [K02033]
- IAG42_33620: ABC transporter permease [K02033]
- IAG42_34290: ABC transporter permease [K02033]
- IAG42_34725: ABC transporter permease [K02033]
- IAG42_35690: ABC transporter permease [K02033]
- IAG42_36605: ABC transporter permease [K02033]
- IAG42_02640: ABC transporter permease [K02033]
- IAG42_09185: ABC transporter permease [K02033]
- IAG42_10455: ABC transporter permease [K02033]
- IAG42_31175: ABC transporter permease [K02034]
- IAG42_32835: ABC transporter permease [K02034]
- IAG42_33205: ABC transporter permease [K02034]
- IAG42_33395: ABC transporter permease [K02034]
- IAG42_33610: ABC transporter permease [K02034]
- IAG42_34295: dipeptide/oligopeptide/nickel ABC transporter permease/ATP-binding protein [K02031]
- IAG42_34730: ABC transporter permease [K02034]
- IAG42_35695: ABC transporter permease [K02034]
- IAG42_36610: ABC transporter permease [K02034]
- IAG42_02635: ABC transporter permease [K02034]
- IAG42_09190: ABC transporter permease [K02034]
- IAG42_10465: ABC transporter permease [K02034]
- IAG42_31180: ABC transporter ATP-binding protein [K02031]
- IAG42_32840: ABC transporter ATP-binding protein [K02031]
- IAG42_33210: ABC transporter ATP-binding protein [K02031]
- IAG42_33385: ABC transporter ATP-binding protein [K02031]
- IAG42_33625: ABC transporter ATP-binding protein [K02031]
- IAG42_34735: ABC transporter ATP-binding protein [K02031]
- IAG42_35700: ABC transporter ATP-binding protein [K02031]
- IAG42_36615: ABC transporter ATP-binding protein [K02031]
- IAG42_02630: ABC transporter ATP-binding protein [K02031]
- IAG42_09195: ABC transporter ATP-binding protein [K02031]
- IAG42_10450: ABC transporter ATP-binding protein [K02031]
- IAG42_33630: ATP-binding cassette domain-containing protein [K02032]
- IAG42_02625: ATP-binding cassette domain-containing protein [K02032]
- IAG42_10445: dipeptide ABC transporter ATP-binding protein [K02032]
- IAG42_35705: ABC transporter ATP-binding protein [K02032]
- yidC (IAG42_17780): membrane protein insertase YidC [K03217]
- IAG42_22145: YidC/Oxa1 family membrane protein insertase [K03217]
- secD (IAG42_33060): protein translocase subunit SecD [K12257]
- secE (IAG42_14405): preprotein translocase subunit SecE [K03073]
- secG (IAG42_27220): preprotein translocase subunit SecG [K03075]
- secY (IAG42_14190): preprotein translocase subunit SecY [K03076]
- yajC (IAG42_29550): preprotein translocase subunit YajC [K03210]
- secA (IAG42_21390): preprotein translocase subunit SecA [K03070; EC 7.4.2.8]
- ftsY (IAG42_09700): signal recognition particle-docking protein FtsY [K03110]
- ffh (IAG42_09670): signal recognition particle protein [K03106; EC 3.6.5.4]
- IAG42_05655: phospholipase C, phosphocholine-specific [K01114; EC 3.1.4.3]
- IAG42_10310: phospholipase C, phosphocholine-specific [K01114; EC 3.1.4.3]
